CTP biosynthesis via de novo pathway in Niastella yeongjuensis

Class: Pyrimidine metabolism. Proteins placed by automatic annotation (unreviewed entries).

Sub-pathway: UDP from UMP (UMPK route)
Step 1 of 1: UMP kinase (EC 2.7.4.22). Genes: pyrH (A4H97_28615, A0A1V9ET30)
  UMP + ATP = UDP + ADP [RHEA:24400]

Sub-pathway: CTP from UDP
Step 2 of 2: CTP synthase (glutamine hydrolyzing) (EC 6.3.4.2). Genes: pyrG (A4H97_26365, A0A1V9F079)
  UTP + L-glutamine + ATP + H2O = CTP + L-glutamate + ADP + phosphate + 2 H(+) [RHEA:26426]
  L-glutamine + H2O = L-glutamate + NH4(+) [RHEA:15889]
  UTP + NH4(+) + ATP = CTP + ADP + phosphate + 2 H(+) [RHEA:16597]
